Organism: Atlantibacter hermannii ATCC 33651, genome GCF_008064855.1 (Gammaproteobacteria); 7 of 24 orthologous groups of one pathway present.

- CysG, Uroporphyrinogen-III C-methyltransferase (COG0007; EC 2.1.1.107): FV157_RS03805 (WP_148053057.1, 471 aa), FV157_RS09755 (WP_148052186.1, 454 aa)
  uroporphyrinogen III + 2 S-adenosyl-L-methionine = precorrin-2 + 2 S-adenosyl-L-homocysteine + H(+)
- BtuR, ATP:corrinoid adenosyltransferase (COG2109; EC 2.5.1.17): FV157_RS19355 (WP_148052958.1, 196 aa)
  (1) 2 cob(II)alamin + reduced [electron-transfer flavoprotein] + 2 ATP = 2 adenosylcob(III)alamin + 2 triphosphate + oxidized [electron-transfer flavoprotein] + 3 H(+). (2) 2 cob(II)yrinate a,c diamide + reduced [electron-transfer flavoprotein] + 2 ATP = 2 adenosylcob(III)yrinate a,c-diamide + 2 triphosphate + oxidized [electron-transfer flavoprotein] + 3 H(+)
- CobQ, Cobyric acid synthase (COG1492; EC 6.3.5.10): FV157_RS11565 (WP_148052294.1, 503 aa)
  adenosylcob(III)yrinate a,c-diamide + 4 L-glutamine + 4 ATP + 4 H2O = adenosylcob(III)yrate + 4 L-glutamate + 4 ADP + 4 phosphate + 4 H(+)
- CbiB, Cobalamin biosynthesis protein CobD/CbiB (COG1270; EC 6.3.1.10): FV157_RS00930 (WP_148051532.1, 315 aa)
  (1) (R)-1-aminopropan-2-yl phosphate + adenosylcob(III)yrate + ATP = adenosylcob(III)inamide phosphate + ADP + phosphate + H(+). (2) (R)-1-aminopropan-2-ol + adenosylcob(III)yrate + ATP = adenosylcob(III)inamide + ADP + phosphate + H(+)
- CobU, Adenosyl cobinamide kinase/adenosyl cobinamide phosphate guanylyltransferase (COG2087; EC 2.7.7.62;EC 2.7.1.156): FV157_RS11570 (WP_040460361.1, 183 aa)
  adenosylcob(III)inamide phosphate + GTP + H(+) = adenosylcob(III)inamide-GDP + diphosphate; (1) adenosylcob(III)inamide + GTP = adenosylcob(III)inamide phosphate + GDP + H(+). (2) adenosylcob(III)inamide + ATP = adenosylcob(III)inamide phosphate + ADP + H(+)
- CobS, Cobalamin synthase CobS (adenosylcobinamide-GDP ribazoletransferase) (COG0368; EC 2.7.8.26): FV157_RS00925 (WP_148051531.1, 246 aa)
  (1) alpha-ribazole + adenosylcob(III)inamide-GDP = adenosylcob(III)alamin + GMP + H(+). (2) alpha-ribazole 5'-phosphate + adenosylcob(III)inamide-GDP = adenosylcob(III)alamin 5'-phosphate + GMP + H(+)
- CobT, NaMN:DMB phosphoribosyltransferase (COG2038; EC 2.4.2.21): FV157_RS00920 (WP_148051530.1, 348 aa)
  5,6-dimethylbenzimidazole + nicotinate beta-D-ribonucleotide = alpha-ribazole 5'-phosphate + nicotinate + H(+)
Not found in this genome: CobF (COG2243), CobJ (COG1010), CobM (COG2875), CobK (COG2099), CobL (COG2241), CobL (COG2242), CobH (COG2082), CobB (COG1797), CobN (COG1429), CobT2 (COG4547), PduO (COG2096), CobY (COG2266), CbiK (COG4822), SirB (COG2138), CbiG (COG2073), CbiD (COG1903), CbiZ (COG1865)

Pathway or system: Cobalamine/B12 biosynthesis.
